Isoleucine, leucine, valine biosynthesis in Gloeocapsopsis dulcis AAB1

Genome GCA_032163395.1 (Cyanobacteriota); 10 of 11 orthologous groups present.

- IlvA, Threonine deaminase (COG1171; EC 4.3.1.19): P0S91_21020 (WNN88726.1, 503 aa)
  L-threonine = 2-oxobutanoate + NH4(+)
- IlvB, Acetolactate synthase large subunit (COG0028; EC 2.2.1.6): P0S91_02855 (WNN90057.1, 545 aa), P0S91_04830 (WNN91894.1, 609 aa)
  2 pyruvate + H(+) = (2S)-2-acetolactate + CO2
- IlvH, Acetolactate synthase small subunit (COG0440; EC 2.2.1.6): P0S91_05880 (WNN90612.1, 173 aa)
  2 pyruvate + H(+) = (2S)-2-acetolactate + CO2
- IlvC, Ketol-acid reductoisomerase (COG0059; EC 1.1.1.86): P0S91_00180 (WNN89561.1, 331 aa)
  (1) (2R)-2,3-dihydroxy-3-methylbutanoate + NADP(+) = (2S)-2-acetolactate + NADPH + H(+). (2) (2R,3R)-2,3-dihydroxy-3-methylpentanoate + NADP(+) = (S)-2-ethyl-2-hydroxy-3-oxobutanoate + NADPH + H(+)
- IlvD, Dihydroxyacid dehydratase (COG0129; EC 4.2.1.9): P0S91_14630 (WNN87558.1, 561 aa), P0S91_16955 (WNN92001.1, 584 aa)
  (2R)-2,3-dihydroxy-3-methylbutanoate = 3-methyl-2-oxobutanoate + H2O
- LeuA, Isopropylmalate synthase (COG0119; EC 2.3.3.13): P0S91_12925 (WNN87243.1, 542 aa), P0S91_16140 (WNN87835.1, 529 aa)
  3-methyl-2-oxobutanoate + acetyl-CoA + H2O = (2S)-2-isopropylmalate + CoA + H(+)
- LeuC, 3-isopropylmalate dehydratase large subunit (COG0065; EC 4.2.1.33): P0S91_05520 (WNN90544.1, 431 aa)
  (2R,3S)-3-isopropylmalate = (2S)-2-isopropylmalate
- LeuD, 3-isopropylmalate dehydratase small subunit (COG0066; EC 4.2.1.33): P0S91_09950 (WNN91364.1, 180 aa)
  (2R,3S)-3-isopropylmalate = (2S)-2-isopropylmalate
- IlvE, Branched-chain amino acid aminotransferase (COG0115; EC 2.6.1.42): P0S91_12635 (WNN91856.1, 277 aa), P0S91_12915 (WNN87241.1, 285 aa)
  L-leucine + 2-oxoglutarate = 4-methyl-2-oxopentanoate + L-glutamate
- AspB, Alanine aminotransferase (COG0436; EC 2.6.1.2): P0S91_00530 (WNN89623.1, 387 aa), P0S91_03155 (WNN90112.1, 389 aa), P0S91_19615 (WNN88470.1, 395 aa), P0S91_20555 (WNN88644.1, 399 aa), P0S91_23375 (WNN89155.1, 411 aa)
  L-alanine + 2-oxoglutarate = pyruvate + L-glutamate
Not found in this genome: TyrB (COG1448)
